One subsystem of AGORA2 Lactobacillus casei ERR2221325, a genome-scale metabolic model of Lactobacillus casei ERR2221325, version 2.01: 19 reactions and 10 genes.
Reactions are grouped by the subsystem they have in other AGORA2 strains.

1. (S)-2-methylbutanoyl-CoA:enzyme N6-(dihydrolipoyl)lysine S-(2-methylbutanoyl)transferase, EC 2.3.1.168
   2-methylbutanoyl-CoA(4-) + dihydrolipoamide <-> S-(2-Methylbutanoyl)-dihydrolipoamide + CoA  (cytoplasm)
   Genes: ERR2221325.contigs.RAST.CDS.2952
   MetaNetX MNXR80058

2. 3-methylbutanoyl-CoA:enzyme N6-(dihydrolipoyl)lysine, EC 2.3.1.168
   dihydrolipoamide + Isovaleryl-CoA <-> S-(2-Methylbutanoyl)-dihydrolipoamide + CoA  (cytoplasm)
   Genes: ERR2221325.contigs.RAST.CDS.2952
   MetaNetX MNXR80105

3. LPAMMBT2, EC 1.2.4.4
   2-Methyl-1-hydroxybutyl-TPP + lipoamide <-> S-(2-Methylbutanoyl)-dihydrolipoamide + Thiamine diphosphate  (cytoplasm)
   Genes: ERR2221325.contigs.RAST.CDS.2953 and ERR2221325.contigs.RAST.CDS.2954
   MetaNetX MNXR80309

4. Branched-chain alpha-keto acid dehydrogenase, E1 component, beta subunit (EC 1.2.4.4)
   3-methyl-2-oxobutanoate + H+ + Thiamine diphosphate -> 2-Methyl-1-hydroxypropyl-TPP + CO2  (cytoplasm)
   Genes: ERR2221325.contigs.RAST.CDS.2954 and ERR2221325.contigs.RAST.CDS.2953
   MetaNetX MNXR75110

5. LPAMMPT, EC 1.2.4.4
   2-Methyl-1-hydroxypropyl-TPP + lipoamide <-> S-(2-Methylpropanoyl)-dihydrolipoamide + Thiamine diphosphate  (cytoplasm)
   Genes: ERR2221325.contigs.RAST.CDS.2953 and ERR2221325.contigs.RAST.CDS.2954
   MetaNetX MNXR80306

6. 2-methylpropanoyl-coa[c]:enzyme N6-(dihydrolipoyl)lysine, EC 2.3.1.168
   dihydrolipoamide + isobutyryl-CoA(4-) <-> S-(2-Methylpropanoyl)-dihydrolipoamide + CoA  (cytoplasm)
   Genes: ERR2221325.contigs.RAST.CDS.2952
   MetaNetX MNXR79575

7. 3 methyl 2 oxopentanoate decarboxylase, EC 1.2.4.4
   3-methyl-2-oxopentanoate + H+ + Thiamine diphosphate -> 2-Methyl-1-hydroxybutyl-TPP + CO2  (cytoplasm)
   Genes: ERR2221325.contigs.RAST.CDS.2953 and ERR2221325.contigs.RAST.CDS.2954
   MetaNetX MNXR80308

8. 4-methyl-2-oxopentanoate decarboxylase, EC 1.2.4.4
   4-methyl-2-oxopentanoate + H+ + Thiamine diphosphate -> 3-Methyl-1-hydroxybutyl-TPP + CO2  (cytoplasm)
   Genes: ERR2221325.contigs.RAST.CDS.2954 and ERR2221325.contigs.RAST.CDS.2953
   MetaNetX MNXR75112

9. LPAMMBT, EC 1.2.4.4
   3-Methyl-1-hydroxybutyl-TPP + lipoamide <-> S-(3-Methylbutanoyl)-dihydrolipoamide + Thiamine diphosphate  (cytoplasm)
   Genes: ERR2221325.contigs.RAST.CDS.2953 and ERR2221325.contigs.RAST.CDS.2954
   MetaNetX MNXR80307

10. pyruvatethiamin diphosphate acetaldehydetransferase, EC 2.2.1.6
   H+ + Pyruvate + Thiamine diphosphate -> CO2 + Hydroxy ethyl Thiamin diphosphate  (cytoplasm)
   Genes: ERR2221325.contigs.RAST.CDS.1289 or (ERR2221325.contigs.RAST.CDS.2819 and ERR2221325.contigs.RAST.CDS.2820)
   MetaNetX MNXR73600

11. 2-Acetolactate pyruvate-lyase (carboxylating), EC 2.2.1.6
   (S)-2-Acetolactate + Thiamine diphosphate <-> Hydroxy ethyl Thiamin diphosphate + Pyruvate  (cytoplasm)
   Genes: ERR2221325.contigs.RAST.CDS.1289
   MetaNetX MNXR70454

12. Lipoamide synthase, EC 1.2.4.1
   S-Acetyldihydrolipoamide + Thiamine diphosphate -> Hydroxy ethyl Thiamin diphosphate + lipoamide  (cytoplasm)
   Genes: ERR2221325.contigs.RAST.CDS.2819 and ERR2221325.contigs.RAST.CDS.2820
   MetaNetX MNXR79609

13. 3 hydroxyisobutyrate dehydrogenase, EC 1.1.1.31
   3-hydroxy-2-methylpropanoate + NAD+ -> 2-methyl-3-oxopropanoate + H+ + NADH  (cytoplasm)
   Genes: ERR2221325.contigs.RAST.CDS.2469
   MetaNetX MNXR2960

14. methylmalonate-semialdehyde dehydrogenase, EC 1.2.1.27
   2-methyl-3-oxopropanoate + CoA + NAD+ -> CO2 + NADH + Propanoyl-CoA  (cytoplasm)
   Genes: ERR2221325.contigs.RAST.CDS.1886
   MetaNetX MNXR3609

15. Isoleucine Transaminase, EC 2.6.1.42
   2-Oxoglutarate + L-isoleucine <-> 3-methyl-2-oxopentanoate + L-glutamate  (cytoplasm)
   Genes: ERR2221325.contigs.RAST.CDS.483
   Rhea 24804; KEGG R02199; MetaNetX MNXR96228

16. Leucine Transaminase, EC 2.6.1.42, 2.6.1.6, 2.6.1.67
   2-Oxoglutarate + L-leucine <-> 4-methyl-2-oxopentanoate + L-glutamate  (cytoplasm)
   Genes: ERR2221325.contigs.RAST.CDS.483
   Rhea 18324; KEGG R01090; MetaNetX MNXR96229

17. Valine Transaminase, EC 2.6.1.42, 2.6.1.6
   2-Oxoglutarate + L-valine <-> 3-methyl-2-oxobutanoate + L-glutamate  (cytoplasm)
   Genes: ERR2221325.contigs.RAST.CDS.483
   KEGG R01214; MetaNetX MNXR96230

18. 2-Methylacetyl-CoA thiolase, EC 2.3.1.16
   2-methylacetoacetyl-CoA(4-) + CoA -> Acetyl-CoA + Propanoyl-CoA  (cytoplasm)
   Genes: ERR2221325.contigs.RAST.CDS.3295
   MetaNetX MNXR342

19. methylmalonate-semialdehyde dehydrogenase (malonic semialdehyde), EC 1.2.1.27
   CoA + 3-oxopropanoate + NAD+ -> Acetyl-CoA + CO2 + NADH  (cytoplasm)
   Genes: ERR2221325.contigs.RAST.CDS.1886
   MetaNetX MNXR3607

Subsystem: Valine, leucine, and isoleucine metabolism